Teichoic acid biosynthesis - Streptococcus merionis
KEGG pathway smen00552
Organism: Streptococcus merionis (Prokaryotes > Bacteria > Bacilli > Streptococcus)
Derived from the reference map by orthology, which does not show that the pathway is active here.
Class: Metabolism > Glycan biosynthesis and metabolism

## Reactions
* di-trans,poly-cis-Undecaprenyl diphosphate => di-trans,poly-cis-Undecaprenyl phosphate. di-trans,poly-cis-Undecaprenyl diphosphate + H2O <=> di-trans,poly-cis-Undecaprenyl phosphate + Orthophosphate (R05627, EC 3.6.1.27). Catalysed by undecaprenyl-diphosphatase: uppP (SAMEA4412692_1961).
* UDP-N-acetyl-D-glucosamine + di-trans,poly-cis-Undecaprenyl phosphate => N-Acetyl-alpha-D-glucosaminyl-diphospho-ditrans,octacis-undecaprenol. UDP-N-acetyl-D-glucosamine + di-trans,poly-cis-Undecaprenyl phosphate <=> N-Acetyl-alpha-D-glucosaminyl-diphospho-ditrans,octacis-undecaprenol + UMP (R12859, EC 2.7.8.33). Catalysed by UDP-GlcNAc:undecaprenyl-phosphate/decaprenyl-phosphate GlcNAc-1-phosphate transferase: tagO (SAMEA4412692_1963).
* N-Acetyl-alpha-D-glucosaminyl-diphospho-ditrans,octacis-undecaprenol + UDP-N-acetyl-D-mannosamine => N-Acetyl-beta-D-mannosaminyl-(1->4)-N-acetyl-alpha-D-glucosaminyl-diphospho-ditrans,octacis-undecaprenol. UDP-N-acetyl-D-mannosamine + N-Acetyl-alpha-D-glucosaminyl-diphospho-ditrans,octacis-undecaprenol <=> N-Acetyl-beta-D-mannosaminyl-(1->4)-N-acetyl-alpha-D-glucosaminyl-diphospho-ditrans,octacis-undecaprenol + UDP (R06129, EC 2.4.1.187). Catalysed by N-acetylglucosaminyldiphosphoundecaprenol N-acetyl-beta-D-mannosaminyltransferase: tagA (SAMEA4412692_0984).
* Phosphatidylglycerol + Glc2-DAG => GroP-Glc2DAG. Phosphatidylglycerol + Glc2-DAG <=> 1,2-Diacyl-sn-glycerol + GroP-Glc2DAG (R12900, EC 2.7.8.20). Catalysed by lipoteichoic acid synthase: ltaS1 (SAMEA4412692_1001).
* Phosphatidylglycerol + GroP-Glc2DAG => Polyglycerolphosphate lipoteichoic acid. n Phosphatidylglycerol + GroP-Glc2DAG <=> n 1,2-Diacyl-sn-glycerol + Polyglycerolphosphate lipoteichoic acid (R12901). Catalysed by lipoteichoic acid synthase: ltaS1.
* UDP-D-glucose + 1,2-Diacyl-sn-glycerol => alpha-Glc-DAG. UDP-D-glucose + 1,2-Diacyl-sn-glycerol <=> UDP + alpha-Glc-DAG (R12902, EC 2.4.1.337). Catalysed by 1,2-diacylglycerol 3-alpha-glucosyltransferase: mgtA (SAMEA4412692_0129).
* Phosphatidylglycerol + GroP-Gal-Glc-DAG => Polyglycerolphosphate lipoteichoic acid. n Phosphatidylglycerol + GroP-Gal-Glc-DAG <=> n 1,2-Diacyl-sn-glycerol + Polyglycerolphosphate lipoteichoic acid (R12813). Catalysed by lipoteichoic acid synthase: ltaS1.

## Other genes on the map
* lytR_1 (SAMEA4412692_0990): transcriptional regulator [K01005; EC 2.7.8.-]
* msrR (SAMEA4412692_1093): LytR family transcriptional regulator [K01005; EC 2.7.8.-]
* brpA (SAMEA4412692_2127): putative transcriptional regulator LytR [K01005; EC 2.7.8.-]
